Protoheme biosynthesis in Shewanella livingstonensis

Class: Porphyrin-containing compound metabolism. Proteins placed by automatic annotation (unreviewed entries).

Sub-pathway: protoheme from protoporphyrin-IX
Step 1 of 1: protoporphyrin ferrochelatase (EC 4.98.1.1); coproporphyrin ferrochelatase (EC 4.99.1.9). Genes: hemH (EGC82_16430, A0A3G8M015)
  heme b + 2 H(+) = protoporphyrin IX + Fe(2+) [RHEA:22584]
  Fe-coproporphyrin III + 2 H(+) = coproporphyrin III + Fe(2+) [RHEA:49572]

Not placed at a step:
Other members. Genes: EGC82_03695 (A0A3G8LQW1)
